EMBL GEMs Mesonia mobilis DSM 19841: Glutamate metabolism
Organism: Mesonia mobilis DSM 19841
6 reactions and 9 genes.
The model file names no subsystems; reactions are grouped by the subsystem or pathway that their identifiers have in BiGG, VMH, KEGG or MetaCyc, so a group may be only a fragment of its pathway.

- L-Glutamine + H2O → L-Glutamate + Ammonium in the periplasm. Glutaminase (EC 6.3.5.5), encoded by WP_027884890.1.
- ATP + L-Glutamate + Ammonium → ADP + L-Glutamine + H+ + Phosphate in the cytosol. Glutamine synthetase (EC 6.3.1.2), encoded by IE046_RS02480.
- L-Glutamine + H2O → L-Glutamate + Ammonium in the cytosol. Glutaminase (EC 6.3.5.5), encoded by pabB or IE046_RS03015.
- L-Glutamate + H2O + Nicotinamide adenine dinucleotide → 2-Oxoglutarate + H+ + Nicotinamide adenine dinucleotide - reduced + Ammonium in the cytosol. Glutamate dehydrogenase  NAD (EC 1.4.1.4), encoded by gdhA or IE046_RS09330 or IE046_RS09045.
- L-Glutamate + H2O + Nicotinamide adenine dinucleotide phosphate ⇌ 2-Oxoglutarate + H+ + Nicotinamide adenine dinucleotide phosphate - reduced + Ammonium in the cytosol. Glutamate dehydrogenase (NADP) (EC 1.4.1.4), encoded by gdhA or IE046_RS09045.
- 2-Oxoglutarate + L-Glutamine + H+ + Nicotinamide adenine dinucleotide phosphate - reduced → 2 L-Glutamate + Nicotinamide adenine dinucleotide phosphate in the cytosol. Glutamate synthase (NADPH) (EC 1.4.1.13), encoded by IE046_RS09310 and gltB.

Genes: IE046_RS02480, gdhA, IE046_RS09330, IE046_RS09045, pabB, IE046_RS03015, WP_027884890.1, IE046_RS09310, gltB